# Atrazine degradation - Sinorhizobium prairiense
KEGG pathway spre00791
Organism: Sinorhizobium prairiense (Prokaryotes > Bacteria > Alphaproteobacteria > Sinorhizobium)
The steps and any description are KEGG's general ones. This genome's genes are matched to them by orthology.
Only part of this genome's gene assignments is listed here.
Class: Metabolism > Xenobiotics biodegradation and metabolism

## Reactions
* Urea => CO2. Urea + H2O <=> CO2 + 2 Ammonia (R00131, EC 3.5.1.5). Catalysed by urease subunit alpha: ureC (N0Q91_05105).
* Urea => HCO3-. Urea + 2 H2O <=> HCO3- + 2 Ammonia (R13420, EC 3.5.1.5). Catalysed by urease subunit alpha: ureC.
